Terpenoid backbone biosynthesis - Nocardioides panacis
KEGG pathway nps00900
Organism: Nocardioides panacis (Prokaryotes > Bacteria > Actinomycetota > Nocardioides)
Projected from a reference pathway through KEGG orthologs, so not all of it need apply to this organism.
Class: Metabolism > Metabolism of terpenoids and polyketides

Terpenoids, also known as isoprenoids, are a large class of natural products consisting of isoprene (C5) units. There are two biosynthetic pathways, the mevalonate pathway and the non-mevalonate pathway or the MEP/DOXP pathway, for the terpenoid building blocks: isopentenyl diphosphate (IPP) and dimethylallyl diphosphate (DMAPP). The action of prenyltransferases then generates higher-order building blocks: geranyl diphosphate (GPP), farsenyl diphosphate (FPP), and geranylgeranyl diphosphate (GGPP), which are the precursors of monoterpenoids (C10), sesquiterpenoids (C15), and diterpenoids (C20), respectively. Condensation of these building blocks gives rise to the precursors of sterols (C30) and carotenoids (C40). The MEP/DOXP pathway is absent in higher animals and fungi, but in green plants the MEP/DOXP and mevalonate pathways co-exist in separate cellular compartments. The MEP/DOXP pathway, operating in the plastids, is responsible for the formation of essential oil monoterpenes and linalyl acetate, some sesquiterpenes, diterpenes, and carotenoids and phytol. The mevalonate pathway, operating in the cytosol, gives rise to triterpenes, sterols, and most sesquiterpenes.

C10-C20 isoprenoid biosynthesis, bacteria (module M00364, complete in this genome)
(1) Dimethylallyl diphosphate + Isopentenyl diphosphate => Geranyl diphosphate. Dimethylallyl diphosphate + Isopentenyl diphosphate <=> Diphosphate + Geranyl diphosphate (R01658, EC 2.5.1.1). Catalysed by geranylgeranyl diphosphate synthase, type I: KRR39_11930.
(2) Geranyl diphosphate + Isopentenyl diphosphate => trans,trans-Farnesyl diphosphate. Geranyl diphosphate + Isopentenyl diphosphate <=> Diphosphate + trans,trans-Farnesyl diphosphate (R02003, EC 2.5.1.10). Catalysed by geranylgeranyl diphosphate synthase, type I: KRR39_11930.
(3) trans,trans-Farnesyl diphosphate + Isopentenyl diphosphate => Geranylgeranyl diphosphate. trans,trans-Farnesyl diphosphate + Isopentenyl diphosphate <=> Diphosphate + Geranylgeranyl diphosphate (R02061, EC 2.5.1.29). Catalysed by geranylgeranyl diphosphate synthase, type I: KRR39_11930.

C5 isoprenoid biosynthesis, non-mevalonate pathway (module M00096, partly present)
(1) D-Glyceraldehyde 3-phosphate + Pyruvate <=> 1-Deoxy-D-xylulose 5-phosphate. Pyruvate + D-Glyceraldehyde 3-phosphate <=> 1-Deoxy-D-xylulose 5-phosphate + CO2 (R05636, EC 2.2.1.7). Catalysed by 1-deoxy-D-xylulose-5-phosphate synthase: dxs (KRR39_06985).
(2) 1-Deoxy-D-xylulose 5-phosphate => 2-C-Methyl-D-erythritol 4-phosphate. 2-C-Methyl-D-erythritol 4-phosphate + NADP+ <=> 1-Deoxy-D-xylulose 5-phosphate + NADPH + H+ (R05688, EC 1.1.1.267). Catalysed by 1-deoxy-D-xylulose-5-phosphate reductoisomerase: dxr (KRR39_04675).
(3) 2-C-Methyl-D-erythritol 4-phosphate => 4-(Cytidine 5'-diphospho)-2-C-methyl-D-erythritol. 2-C-Methyl-D-erythritol 4-phosphate + CTP <=> 4-(Cytidine 5'-diphospho)-2-C-methyl-D-erythritol + Diphosphate (R05633, EC 2.7.7.60). Catalysed by 2-C-methyl-D-erythritol 4-phosphate cytidylyltransferase: KRR39_22955.
(4) 4-(Cytidine 5'-diphospho)-2-C-methyl-D-erythritol => 2-Phospho-4-(cytidine 5'-diphospho)-2-C-methyl-D-erythritol. 4-(Cytidine 5'-diphospho)-2-C-methyl-D-erythritol + ATP <=> 2-Phospho-4-(cytidine 5'-diphospho)-2-C-methyl-D-erythritol + ADP (R05634, EC 2.7.1.148). Catalysed by 4-diphosphocytidyl-2-C-methyl-D-erythritol kinase: KRR39_00255.
(5) 2-Phospho-4-(cytidine 5'-diphospho)-2-C-methyl-D-erythritol => 2-C-Methyl-D-erythritol 2,4-cyclodiphosphate. 2-Phospho-4-(cytidine 5'-diphospho)-2-C-methyl-D-erythritol <=> 2-C-Methyl-D-erythritol 2,4-cyclodiphosphate + CMP (R05637, EC 4.6.1.12). Catalysed by 2-C-methyl-D-erythritol 2,4-cyclodiphosphate synthase: ispF (KRR39_22970).
(6) 2-C-Methyl-D-erythritol 2,4-cyclodiphosphate => 1-Hydroxy-2-methyl-2-butenyl 4-diphosphate. Reaction R08689 or R10859. No gene is listed for this step.
(7) 1-Hydroxy-2-methyl-2-butenyl 4-diphosphate => Isopentenyl diphosphate. 1-Hydroxy-2-methyl-2-butenyl 4-diphosphate + 2 Reduced ferredoxin + 2 H+ <=> Isopentenyl diphosphate + 2 Oxidized ferredoxin + H2O (R05884, EC 1.17.7.4). Catalysed by 4-hydroxy-3-methylbut-2-en-1-yl diphosphate reductase: KRR39_00780.
(8) Isopentenyl diphosphate <=> Dimethylallyl diphosphate (R01123, EC 5.3.3.2). Catalysed by isopentenyl-diphosphate Delta-isomerase: idi (KRR39_21810).

Further reactions
- Acetyl-CoA <=> Acetoacetyl-CoA. 2 Acetyl-CoA <=> CoA + Acetoacetyl-CoA (R00238, EC 2.3.1.9). Catalysed by acetyl-CoA C-acetyltransferase: KRR39_07075, KRR39_13675, KRR39_20985.
- Geranyl diphosphate + Isopentenyl diphosphate => 2-cis,6-trans-Farnesyl diphosphate. Geranyl diphosphate + Isopentenyl diphosphate <=> 2-cis,6-trans-Farnesyl diphosphate + Diphosphate (R08528, EC 2.5.1.68). Catalysed by short-chain Z-isoprenyl diphosphate synthase: KRR39_00630.
- 1-Hydroxy-2-methyl-2-butenyl 4-diphosphate => Dimethylallyl diphosphate. Dimethylallyl diphosphate + 2 Oxidized ferredoxin + H2O <=> 1-Hydroxy-2-methyl-2-butenyl 4-diphosphate + 2 Reduced ferredoxin + 2 H+ (R08210, EC 1.17.7.4). Catalysed by 4-hydroxy-3-methylbut-2-en-1-yl diphosphate reductase: KRR39_00780.
- trans,trans-Farnesyl diphosphate => di-trans,poly-cis-Undecaprenyl diphosphate. trans,trans-Farnesyl diphosphate + 8 Isopentenyl diphosphate <=> di-trans,poly-cis-Undecaprenyl diphosphate + 8 Diphosphate (R06447, EC 2.5.1.31). Catalysed by undecaprenyl diphosphate synthase: KRR39_12960.

Modules complete in this genome
- C10-C20 isoprenoid biosynthesis, bacteria (M00364)
- C10-C20 isoprenoid biosynthesis, archaea (M00365)
